DNA replication - Paraburkholderia acidiphila
KEGG pathway pacp03030
Organism: Paraburkholderia acidiphila (Prokaryotes > Bacteria > Betaproteobacteria > Paraburkholderia)
Derived from the reference map by orthology, which does not show that the pathway is active here.
Class: Genetic Information Processing > Replication and repair

[Genes]
  dnaQ (FAZ97_09525): DNA polymerase III subunit epsilon [K02342; EC 2.7.7.7]
  FAZ97_10465: DNA polymerase III subunit epsilon [K02342; EC 2.7.7.7]
  dnaE (FAZ97_04255): DNA polymerase III subunit alpha [K02337; EC 2.7.7.7]
  FAZ97_07530: DNA polymerase III subunit gamma/tau [K02343; EC 2.7.7.7]
  FAZ97_07085: DNA polymerase III subunit delta' [K02341; EC 2.7.7.7]
  FAZ97_01955: DNA polymerase III subunit delta [K02340; EC 2.7.7.7]
  FAZ97_03595: DNA polymerase III subunit chi [K02339; EC 2.7.7.7]
  FAZ97_00010: DNA polymerase III subunit beta [K02338; EC 2.7.7.7]
  FAZ97_07740: replicative DNA helicase [K02314; EC 5.6.2.3]
  FAZ97_21920: DNA primase [K02316; EC 2.7.7.101]
  ssb (FAZ97_01650): single-stranded DNA-binding protein [K03111]
  rnhA (FAZ97_09520): ribonuclease HI [K03469; EC 3.1.26.4]
  rnhB (FAZ97_06370): ribonuclease HII [K03470; EC 3.1.26.4]
  polA (FAZ97_21990): DNA polymerase I [K02335; EC 2.7.7.7]
  ligA (FAZ97_06275): NAD-dependent DNA ligase LigA [K01972; EC 6.5.1.2]
